EMBL GEMs Geoalkalibacter subterraneus Red1: Cofactor and Prosthetic Group Biosynthesis
Organism: Geoalkalibacter subterraneus Red1
109 reactions and 97 genes.
The model file names no subsystems; reactions are grouped by the subsystem or pathway that their identifiers have in BiGG, VMH, KEGG or MetaCyc, so a group may be only a fragment of its pathway.

reaction | equation | compartment | EC | gene rule | PMID
4-aminobenzoate synthase | 4-amino-4-deoxychorismate -> 4-Aminobenzoate + H+ + Pyruvate | cytosol | 4.1.3.38 | WP_040198896.1 | -
Dihydropteroate synthase | 4-Aminobenzoate + 6-hydroxymethyl-dihydropterin pyrophosphate -> Dihydropteroate + Diphosphate | cytosol | 2.5.1.15 | WP_040202493.1 | -
Dihydrofolate synthase | ATP + Dihydropteroate + L-Glutamate -> ADP + 7,8-Dihydrofolate + H+ + Phosphate | cytosol | 6.3.2.17 | WP_040201043.1 | -
Dihydrofolate reductase | 7,8-Dihydrofolate + H+ + NADPH <-> NADP+ + 5,6,7,8-Tetrahydrofolate | cytosol | 1.5.1.3 | WP_040198954.1 | -
1-deoxy-D-xylulose 5-phosphate synthase | Glyceraldehyde 3-phosphate + H+ + Pyruvate -> CO2 + 1-deoxy-D-xylulose 5-phosphate | cytosol | 2.2.1.7 | WP_040199757.1 | -
1-deoxy-D-xylulose reductoisomerase | 1-deoxy-D-xylulose 5-phosphate + H+ + NADPH -> 2-C-methyl-D-erythritol 4-phosphate + NADP+ | cytosol | 1.1.1.267 | WP_040200815.1 | -
2-C-methyl-D-erythritol 4-phosphate cytidylyltransferase | 2-C-methyl-D-erythritol 4-phosphate + CTP + H+ -> 4-(cytidine 5'-diphospho)-2-C-methyl-D-erythritol + Diphosphate | cytosol | 2.7.7.60 | WP_040198631.1 | -
4-(cytidine 5'-diphospho)-2-C-methyl-D-erythritol kinase | 4-(cytidine 5'-diphospho)-2-C-methyl-D-erythritol + ATP -> 2-phospho-4-(cytidine 5'-diphospho)-2-C-methyl-D-erythritol + ADP + H+ | cytosol | 2.7.1.148 | WP_040199646.1 | -
2-C-methyl-D-erythritol 2,4-cyclodiphosphate synthase | 2-phospho-4-(cytidine 5'-diphospho)-2-C-methyl-D-erythritol -> 2-C-methyl-D-erythritol 2,4-cyclodiphosphate + CMP | cytosol | 4.6.1.12 | WP_040198632.1 | -
Pyridoxine 5'-phosphate synthase | 1-deoxy-D-xylulose 5-phosphate + NAD+ + O-Phospho-4-hydroxy-L-threonine -> CO2 + H+ + 2 H2O + NADH + Pyridoxine 5'-phosphate + Phosphate | cytosol | - | WP_040201035.1 and WP_040201667.1 | -
Pyridoxine 5'-phosphate oxidase | O2 + Pyridoxine 5'-phosphate -> Hydrogen peroxide + Pyridoxal 5'-phosphate | cytosol | 1.4.3.5 | WP_040201033.1 | -
Alanine transaminase | L-Alanine + Pyridoxal 5'-phosphate -> Pyridoxamine 5'-phosphate + Pyruvate | cytosol | - | - | -
Pyridoxamine 5'-phosphate oxidase | H2O + O2 + Pyridoxamine 5'-phosphate -> Hydrogen peroxide + Ammonium + Pyridoxal 5'-phosphate | cytosol | 1.4.3.5 | WP_040201033.1 | -
Thiazole phosphate synthesis | ATP + L-Cysteine + 1-deoxy-D-xylulose 5-phosphate + L-Tyrosine -> 4-Methyl-5-(2-phosphoethyl)-thiazole + L-Alanine + AMP + CO2 + H+ + H2O + Diphosphate + 4-Hydroxy-benzyl alcohol | cytosol | - | WP_040200966.1 or (WP_040200109.1 and WP_040201423.1) | -
Thiamine-phosphate diphosphorylase | 2-Methyl-4-amino-5-hydroxymethylpyrimidine diphosphate + 4-Methyl-5-(2-phosphoethyl)-thiazole + H+ -> Diphosphate + Thiamin monophosphate | cytosol | 2.5.1.3 | WP_040201208.1 | -
Thiamine-phosphate kinase | ATP + Thiamin monophosphate -> ADP + Thiamine diphosphate | cytosol | 2.7.4.16 | WP_040201698.1 | -
Acidphosphatase | 2 H2O + Thiamine diphosphate -> H+ + 2 Phosphate + Thiamin | cytosol | 3.1.3.2 | - | -
S-adenosylmethione:2-demethylmenaquinone methyltransferase | 2-Demethylmenaquinone 8 + S-Adenosyl-L-methionine -> S-Adenosyl-L-homocysteine + H+ + Menaquinone 8 | cytosol | - | WP_040199670.1 | -
4-amino-2-methyl-5-phosphomethylpyrimidine synthetase | 5-amino-1-(5-phospho-D-ribosyl)imidazole + H2O + NAD+ -> 4-Amino-2-methyl-5-phosphomethylpyrimidine + 2 Formate + 3 H+ + NADH | cytosol | - | WP_040201209.1 | -
Phosphomethylpyrimidine kinase | 4-Amino-2-methyl-5-phosphomethylpyrimidine + ATP -> 2-Methyl-4-amino-5-hydroxymethylpyrimidine diphosphate + ADP | cytosol | 2.7.4.7 | WP_040201208.1 | -
Aspartate 1-decarboxylase | L-Aspartate + H+ -> Beta-Alanine + CO2 | cytosol | 4.1.1.15 | WP_040200887.1 | -
Pantothenate synthase | Beta-Alanine + ATP + (R)-Pantoate -> AMP + H+ + (R)-Pantothenate + Diphosphate | cytosol | 6.3.2.1 | WP_040199840.1 | -
Pantothenate kinase | ATP + (R)-Pantothenate -> D-4'-Phosphopantothenate + ADP + H+ | cytosol | 2.7.1.33 | WP_040199695.1 | -
L-aspartate oxidase | L-Aspartate + Ubiquinone-8 -> H+ + Iminoaspartate + Ubiquinol-8 | cytosol | - | - | -
Quinolinate synthase | Dihydroxyacetone phosphate + Iminoaspartate -> 2 H2O + Phosphate + Quinolinate | cytosol | 2.5.1.72 | WP_040201662.1 | -
Nicotinate-nucleotide diphosphorylase (carboxylating) | 2 H+ + 5-Phospho-alpha-D-ribose 1-diphosphate + Quinolinate -> CO2 + Nicotinate D-ribonucleotide + Diphosphate | cytosol | 2.4.2.19 | WP_040202153.1 | -
Biotin synthase | Dethiobiotin + 2 Sulfur <-> Biotin + Hydrogen sulfide | cytosol | 2.8.1.6 | - | -
Cobinamide adenyltransferase | ATP + Cobinamide + H+ <-> Adenosyl cobinamide + Inorganic triphosphate | cytosol | 2.5.1.17 | WP_040198861.1 or WP_040200493.1 or WP_052464947.1 | -
Cob(I)alamin adenosyltransferase | ATP + Cob(I)alamin + H+ <-> Adenosylcobalamin + Inorganic triphosphate | cytosol | 2.5.1.17 | WP_040198861.1 or WP_040200493.1 or WP_052464947.1 | -
Cobinamide adenyltransferase | ATP + Cobinamide + H2O -> Adenosyl cobinamide + Phosphate + Diphosphate | cytosol | - | WP_052464947.1 | -
Cob(I)alamin adenosyltransferase | ATP + Cob(I)alamin + H2O -> Adenosylcobalamin + Phosphate + Diphosphate | cytosol | 2.5.1.17 | WP_052464947.1 | -
Cyclic pyranopterin monophosphate synthase | GTP + H2O -> Cyclic pyranopterin monophosphate + Diphosphate | cytosol | 4.1.99.18 | (WP_040199571.1 and WP_040201429.1) or (WP_040201420.1 and WP_040201429.1) | -
Molybdopterin synthase | Cyclic pyranopterin monophosphate + Cu2+ + 2 MoaD Protein with thiocarboxylate -> 5 H+ + 2 MoaD Protein with carboxylate + Molybdopterin | cytosol | - | WP_040199700.1 and WP_040202129.1 | -
Molybdopterin synthase sulfurylase | ATP + H+ + MoaD Protein with carboxylate -> MoaD Protein with bound AMP + Diphosphate | cytosol | - | WP_040199560.1 or WP_040201683.1 | -
MoaD sulfuration (nadh, assumed) | IscS with bound sulfur + MoaD Protein with bound AMP + NADH -> AMP + IscS sulfur acceptor protein + MoaD Protein with thiocarboxylate + NAD+ | cytosol | - | WP_040200897.1 and WP_040202129.1 | -
ISC Cysteine desulfuration | L-Cysteine + IscS sulfur acceptor protein -> L-Alanine + IscS with bound sulfur | cytosol | - | WP_040200897.1 | -
ISC [2Fe-2S] regeneration | [2Fe-1S] desulfurated iron-sulfur cluster + IscS with bound sulfur + IscU scaffold protein -> 4 H+ + IscS sulfur acceptor protein + IscU with bound [2Fe-2S] cluster | cytosol | - | WP_040200896.1 and WP_040200897.1 | -
ISC [2Fe-2S] Synthesis II | FADH2 + 2 Fe2+ + 2 IscS with bound sulfur + IscU with bound [2Fe-2S] cluster -> FAD + 6 H+ + 2 IscS sulfur acceptor protein + IscU with two bound [2Fe-2S] clusters | cytosol | - | WP_040200896.1 and WP_040200897.1 | -
ISC [4Fe-4S] Reduction | FADH2 + 2 H+ + IscU with two bound [2Fe-2S] clusters -> FAD + IscU with bound [4Fe-4S] cluster | cytosol | - | WP_040200896.1 or (WP_040200896.1 and WP_040200897.1) | -
ISC [4Fe-4S] Transfer | 4 H+ + IscU with bound [4Fe-4S] cluster -> [4Fe-4S] iron-sulfur cluster + IscU scaffold protein | cytosol | - | WP_040200896.1 and WP_040200897.1 | -
Lipoate synthase | [4Fe-4S] iron-sulfur cluster + 2 S-Adenosyl-L-methionine + H+ + NAD+ + Octanoate (protein bound) -> [2Fe-2S] iron-sulfur cluster + 2 5'-Deoxyadenosine + 2 Fe2+ + Lipoate (protein bound) + 2 L-Methionine + NADH | cytosol | - | WP_040199073.1 | -
Biotin synthase | [2Fe-2S] iron-sulfur cluster + S-Adenosyl-L-methionine + Dethiobiotin -> [2Fe-1S] desulfurated iron-sulfur cluster + Biotin + 5'-Deoxyadenosine + H+ + L-Methionine | cytosol | - | WP_084212209.1 | -
5'-deoxyadenosine nuclosidase | 5'-Deoxyadenosine + H2O -> 5'-deoxyribose + Adenine | cytosol | - | - | -
Ferrochelatase | Fe2+ + Protoporphyrin -> 2 H+ + Protoheme | cytosol | 4.99.1.1 | WP_040199245.1 | -
Sirohydrochlorin ferrochelatase | Fe2+ + Sirohydrochlorin -> 3 H+ + Siroheme | cytosol | 4.99.1.4 | WP_040198862.1 or WP_052464412.1 | -
ISC [2Fe-2S] Transfer | 4 H+ + IscU with bound [2Fe-2S] cluster -> [2Fe-2S] iron-sulfur cluster + IscU scaffold protein | cytosol | - | WP_040200896.1 and WP_040200897.1 | -
Molybdopterin adenylyltransferase | ATP + H+ + Molybdopterin -> Adenylated molybdopterin + Diphosphate | cytosol | 2.7.7.75 | WP_040199703.1 | -
Bis-molybdenum cofactor synthase | Molybdenum cofactor + Adenylated molybdopterin -> AMP + Bis-molybdenum cofactor + Cu2+ | cytosol | - | WP_040198898.1 or WP_040199568.1 | -
Bis-molybdopterin guanine dinucleotide synthase (single GDP) | Bis-molybdenum cofactor + GTP + H+ -> Bis-molybdopterin mono-guanine dinucleotide + Diphosphate | cytosol | - | WP_040202421.1 or WP_052464916.1 | -
Bis-molybdopterin guanine dinucleotide synthase | Bis-molybdopterin mono-guanine dinucleotide + GTP + H+ -> Bis-molybdopterin guanine dinucleotide + Diphosphate | cytosol | - | WP_040202421.1 or WP_052464916.1 | -
Molybdenum cofactor synthase | 2 H+ + Molybdate + Adenylated molybdopterin -> AMP + Cu2+ + H2O + Molybdenum cofactor | cytosol | - | WP_040198898.1 or WP_040199568.1 | -
Molybdopterin guanine dinucleotide synthase | GTP + H+ + Molybdenum cofactor -> Molybdopterin guanine dinucleotide + Diphosphate | cytosol | - | WP_040202421.1 or WP_052464916.1 | -
3,4-Dihydroxy-2-butanone-4-phosphate synthase | D-Ribulose 5-phosphate -> 3,4-dihydroxy-2-butanone 4-phosphate + Formate + H+ | cytosol | 4.1.99.12 | WP_040200079.1 | -
Riboflavin synthase | 4-(1-D-Ribitylamino)-5-aminouracil + 3,4-dihydroxy-2-butanone 4-phosphate -> 6,7-Dimethyl-8-(1-D-ribityl)lumazine + 2 H2O + Phosphate | cytosol | 2.5.1.78 | WP_040200080.1 or (WP_040200078.1 and WP_040200080.1) | -
Riboflavin synthase | 2 6,7-Dimethyl-8-(1-D-ribityl)lumazine -> 4-(1-D-Ribitylamino)-5-aminouracil + Riboflavin | cytosol | 2.5.1.9 | WP_040200078.1 and WP_040200080.1 | -
Riboflavin kinase | ATP + Riboflavin -> ADP + FMN + H+ | cytosol | 2.7.1.26 | WP_040199508.1 | -
FMN adenylyltransferase | ATP + FMN + H+ -> FAD + Diphosphate | cytosol | 2.7.7.2 | WP_040199508.1 | -
FMN reductase | FMN + H+ + NADH -> Reduced FMN + NAD+ | cytosol | 1.5.1.42 | WP_040200752.1 | -
1-hydroxy-2-methyl-2-(E)-butenyl 4-diphosphate reductase (dmpp) | H+ + 1-hydroxy-2-methyl-2-(E)-butenyl 4-diphosphate + NADH -> Dimethylallyl diphosphate + H2O + NAD+ | cytosol | 1.17.1.2 | WP_040200777.1 or WP_040200779.1 | -
Dimethylallyltranstransferase | Dimethylallyl diphosphate + Isopentenyl diphosphate -> Geranyl diphosphate + Diphosphate | cytosol | 2.5.1.1 | WP_040200880.1 or WP_040202178.1 | -
Geranyltranstransferase | Geranyl diphosphate + Isopentenyl diphosphate -> Farnesyl diphosphate + Diphosphate | cytosol | 2.5.1.10 | WP_040200880.1 or WP_040202178.1 | -
Octaprenyl pyrophosphate synthase | Farnesyl diphosphate + 5 Isopentenyl diphosphate -> All-trans-Octaprenyl diphosphate + 5 Diphosphate | cytosol | 2.5.1.90 | WP_040200880.1 | -
1,4-dihydroxy-2-naphthoate octaprenyltransferase | 1,4-Dihydroxy-2-naphthoate + H+ + All-trans-Octaprenyl diphosphate -> 2-Demethylmenaquinol 8 + CO2 + Diphosphate | cytosol | 2.5.1.74 | WP_040198696.1 and WP_040198697.1 | -
S-adenosylmethione:2-demthylmenaquinole methyltransferase (menaquinone 8) | 2-Demethylmenaquinol 8 + S-Adenosyl-L-methionine -> S-Adenosyl-L-homocysteine + H+ + Menaquinol 8 | cytosol | 2.1.1.163 | WP_040199670.1 or WP_040201016.1 | -
Undecaprenyl diphosphate synthase | Farnesyl diphosphate + 8 Isopentenyl diphosphate -> 8 Diphosphate + Undecaprenyl diphosphate | cytosol | 2.5.1, 2.5.1.31, 2.5.1. | WP_040200817.1 | -
Erythrose 4-phosphate dehydrogenase | D-Erythrose 4-phosphate + H2O + NAD+ <-> 4-Phospho-D-erythronate + 2 H+ + NADH | cytosol | 1.2.1.72 | WP_040200452.1 | -
Erythronate 4-phosphate (4per) dehydrogenase | 4-Phospho-D-erythronate + NAD+ <-> H+ + NADH + 2-Oxo-3-hydroxy-4-phosphobutanoate | cytosol | 1.1.1.290 | WP_040201719.1 | -
O-Phospho-4-hydroxy-L-threonine:2-oxoglutarate aminotransferase | L-Glutamate + 2-Oxo-3-hydroxy-4-phosphobutanoate <-> 2-Oxoglutarate + O-Phospho-4-hydroxy-L-threonine | cytosol | 2.6.1.52 | WP_040198882.1 | -
GDP diphosphokinase | ATP + GDP -> AMP + H+ + Guanosine 3',5'-bis(diphosphate) | cytosol | 2.7.6.5 | WP_040199958.1 or WP_040200678.1 | -
Guanosine-3',5'-bis(diphosphate) 3'-diphosphatase | H2O + Guanosine 3',5'-bis(diphosphate) -> GDP + Diphosphate | cytosol | 3.1.7.2 | WP_040199958.1 or WP_040200059.1 | -
Glutathione oxidoreductase | Oxidized glutathione + H+ + NADPH <-> 2 Reduced glutathione + NADP+ | cytosol | 1.8.1.7 | - | -
GTP cyclohydrolase I | GTP + H2O -> 2-Amino-4-hydroxy-6-(erythro-1,2,3-trihydroxypropyl)dihydropteridine triphosphate + Formate + H+ | cytosol | 3.5.4.16 | WP_040198544.1 | -
Dihydroneopterin triphosphate pyrophosphatase | 2-Amino-4-hydroxy-6-(erythro-1,2,3-trihydroxypropyl)dihydropteridine triphosphate + H2O -> Dihydroneopterin monophosphate + H+ + Diphosphate | cytosol | 3.6.1.67 | WP_040199178.1 or WP_040199412.1 or WP_040201983.1 or WP_052464902.1 | -
Dihydroneopterin monophosphate dephosphorylase | Dihydroneopterin monophosphate + H2O -> Dihydroneopterin + Phosphate | cytosol | 3.6.1.- | WP_040199412.1 | -
Dihydroneopterin aldolase reversible | Dihydroneopterin <-> 6-hydroxymethyl dihydropterin + Glycolaldehyde | cytosol | 4.1.2.25 | WP_040198935.1 | -
6-hydroxymethyl-dihydropterin pyrophosphokinase | 6-hydroxymethyl dihydropterin + ATP -> 6-hydroxymethyl-dihydropterin pyrophosphate + AMP + H+ | cytosol | 2.7.6.3 | WP_040198932.1 | -
GTP cyclohydrolase II (25drapp) | GTP + 3 H2O -> 2,5-Diamino-6-(ribosylamino)-4-(3H)-pyrimidinone 5'-phosphate + Formate + 2 H+ + Diphosphate | cytosol | 3.5.4.25 | WP_040200079.1 | -
Diaminohydroxyphosphoribosylaminopryrimidine deaminase (25drapp) | 2,5-Diamino-6-(ribosylamino)-4-(3H)-pyrimidinone 5'-phosphate + H+ + H2O -> 5-Amino-6-(5'-phosphoribosylamino)uracil + Ammonium | cytosol | 3.5.4.26 | WP_040200077.1 | -
5-amino-6-(5-phosphoribosylamino)uracil reductase | 5-Amino-6-(5'-phosphoribosylamino)uracil + H+ + NADPH -> 5-Amino-6-(5'-phosphoribitylamino)uracil + NADP+ | cytosol | 1.1.1.193 | WP_040200077.1 | -
Pyrimidine phosphatase | 5-Amino-6-(5'-phosphoribitylamino)uracil + H2O -> 4-(1-D-Ribitylamino)-5-aminouracil + Phosphate | cytosol | 3.1.3.- | - | -
GTP diphosphokinase | ATP + GTP -> AMP + Guanosine 3'-diphosphate 5'-triphosphate + H+ | cytosol | 2.7.6.5 | WP_040198903.1 or WP_040199958.1 or WP_040200678.1 | -
Guanosine 3'-diphosphate 5'-triphosphate 3'-diphosphatase | Guanosine 3'-diphosphate 5'-triphosphate + H2O -> GTP + Diphosphate | cytosol | 3.1.7.2 | WP_040199958.1 or WP_040200059.1 | -
Hydroxyethylthiazole kinase | 4-Methyl-5-(2-hydroxyethyl)-thiazole + ATP -> 4-Methyl-5-(2-phosphoethyl)-thiazole + ADP + H+ | cytosol | 2.7.1.50 | - | -
Hydroxymethylpyrimidine kinase (ATP) | 4-Amino-5-hydroxymethyl-2-methylpyrimidine + ATP -> 4-Amino-2-methyl-5-phosphomethylpyrimidine + ADP + H+ | cytosol | 2.7.1.49 | WP_040201208.1 | -
1-hydroxy-2-methyl-2-(E)-butenyl 4-diphosphate reductase (ipdp) | H+ + 1-hydroxy-2-methyl-2-(E)-butenyl 4-diphosphate + NADH -> H2O + Isopentenyl diphosphate + NAD+ | cytosol | 1.17.1.2 | WP_040200777.1 or WP_040200779.1 | -
Lipoyl(octanoyl) transferase | H+ + Octanoyl-ACP (n-C8:0ACP) -> Acyl carrier protein + Octanoate (protein bound) | cytosol | - | WP_084211692.1 | -
3-methyl-2-oxobutanoate hydroxymethyltransferase | 3-Methyl-2-oxobutanoate + H2O + 5,10-Methylenetetrahydrofolate -> 2-Dehydropantoate + 5,6,7,8-Tetrahydrofolate | cytosol | 2.1.2.11 | WP_040199837.1 | -
2-dehydropantoate 2-reductase | 2-Dehydropantoate + H+ + NADPH -> NADP+ + (R)-Pantoate | cytosol | 1.1.1.169 | WP_040198628.1 | -
NAD diphosphatase | H2O + NAD+ -> AMP + 2 H+ + NMN | cytosol | 3.6.1.9 | WP_040201172.1 or WP_052464451.1 | -
Nicotinamide-nucleotide adenylyltransferase | ATP + H+ + NMN -> NAD+ + Diphosphate | cytosol | 2.7.7.18 | - | -
NAD kinase | ATP + NAD+ -> ADP + H+ + NADP+ | cytosol | 2.7.1.23 | WP_040199396.1 | -
NAD synthase (nh3) | ATP + Deamino-NAD+ + Ammonium -> AMP + H+ + NAD+ + Diphosphate | cytosol | 6.3.1.5 | WP_040201177.1 | -
Nicotinamidase | H2O + Nicotinamide -> Nicotinate + Ammonium | cytosol | 3.5.1.19 | WP_052464834.1 | -
Nicotinic acid mononucleotide pyrophosphorylase | ATP + H2O + Nicotinate + 5-Phospho-alpha-D-ribose 1-diphosphate -> ADP + Nicotinate D-ribonucleotide + Phosphate + Diphosphate | cytosol | 6.3.4.21 | WP_040199713.1 | -
Phosphopantothenoylcysteine decarboxylase | N-((R)-4-Phosphopantothenoyl)-L-cysteine + H+ -> CO2 + Pantetheine 4'-phosphate | cytosol | 4.1.1.36 | WP_040199453.1 | -
Pantetheine-phosphate adenylyltransferase | ATP + H+ + Pantetheine 4'-phosphate -> Dephospho-CoA + Diphosphate | cytosol | 2.7.7.3 | WP_040200664.1 | -
Dephospho-CoA kinase | ATP + Dephospho-CoA -> ADP + CoA + H+ | cytosol | 2.7.1.24 | WP_040201991.1 | -
Coproporphyrinogen oxidase (O2 required) | Coproporphyrinogen III + 2 H+ + O2 -> 2 CO2 + 2 H2O + Protoporphyrinogen IX | cytosol | 1.3.3.3 | WP_052464737.1 | -
Protoporphyrinogen oxidase (aerobic) | 1.5 O2 + Protoporphyrinogen IX -> 3 H2O + Protoporphyrin | cytosol | 1.3.3.4 | WP_040199046.1 | -
Oxygen Independent coproporphyrinogen-III oxidase | 2 S-Adenosyl-L-methionine + Coproporphyrinogen III -> 2 CO2 + 2 5'-Deoxyadenosine + 2 L-Methionine + Protoporphyrinogen IX | cytosol | 1.3.99.22 | WP_040202063.1 or WP_084211675.1 | -
Glutamate-1-semialdehyde aminotransferase | L-Glutamate 1-semialdehyde <-> 5-Amino-4-oxopentanoate | cytosol | 5.4.3.8 | WP_040198661.1 | -
Porphobilinogen synthase | 2 5-Amino-4-oxopentanoate -> H+ + 2 H2O + Porphobilinogen | cytosol | 4.2.1.24 | WP_040199016.1 | -
Hydroxymethylbilane synthase | H2O + 4 Porphobilinogen -> Hydroxymethylbilane + 4 Ammonium | cytosol | 4.3.1.8 | WP_040199015.1 | -
Uroporphyrinogen-III synthase | Hydroxymethylbilane -> H2O + Uroporphyrinogen III | cytosol | 4.2.1.75 | WP_040201961.1 | -
Uroporphyrinogen methyltransferase | 2 S-Adenosyl-L-methionine + Uroporphyrinogen III -> 2 S-Adenosyl-L-homocysteine + Dihydrosirohydrochlorin + H+ | cytosol | 2.1.1.107 | WP_040198862.1 or WP_040201961.1 | -
Sirohydrochlorin dehydrogenase (NAD) | Dihydrosirohydrochlorin + NAD+ -> H+ + NADH + Sirohydrochlorin | cytosol | 1.3.1.76 | WP_040198862.1 or WP_052464412.1 | -
Uroporphyrinogen decarboxylase (uroporphyrinogen III) | 4 H+ + Uroporphyrinogen III -> 4 CO2 + Coproporphyrinogen III | cytosol | 4.1.1.37 | WP_040199244.1 | -
Glutamyl-tRNA reductase | L-Glutamyl-tRNA(Glu) + H+ + NADPH -> L-Glutamate 1-semialdehyde + NADP+ + TRNA (Glu) | cytosol | 1.2.1.70 | WP_040199014.1 | -
Glutamyl-tRNA synthetase | ATP + L-Glutamate + TRNA (Glu) -> AMP + L-Glutamyl-tRNA(Glu) + Diphosphate | cytosol | 6.1.1.24 | WP_040199957.1 | -